Selenocysteinyl-tRNA(Sec) biosynthesis in Streptomyces broussonetiae

Class: Aminoacyl-tRNA biosynthesis. Proteins placed by automatic annotation (unreviewed entries).

Sub-pathway: L-seryl-tRNA(Sec) from L-serine and tRNA(Sec)
Step 1 of 1: serine--tRNA ligase (EC 6.1.1.11). Genes: serS (GQF42_22485, A0A6I6N2E7)
  tRNA(Sec) + L-serine + ATP = L-seryl-tRNA(Sec) + AMP + diphosphate + H(+) [RHEA:42580]
  tRNA(Ser) + L-serine + ATP = L-seryl-tRNA(Ser) + AMP + diphosphate + H(+) [RHEA:12292]
